A KEGG organism pathway
Organism: Uruburuella testudinis (Prokaryotes > Bacteria > Betaproteobacteria > Uruburuella)
Genes are placed on KEGG's reference pathway by orthology. The organism may not use every step.
Only part of this genome's gene assignments is listed here.

Reaction sequence 1
(1) Oxaloacetate + Propanoyl-CoA <=> 2-Methylcitrate. 2-Methylcitrate + CoA <=> Propanoyl-CoA + Oxaloacetate + H2O (R00931, EC 2.3.3.5). Catalysed by 2-methylcitrate synthase: prpC (LVJ83_02765).
(2) 2-Methylcitrate => 2-Methyl-trans-aconitate. 2-Methylcitrate <=> 2-Methyl-trans-aconitate + H2O (R11263, EC 4.2.1.117). Catalysed by 2-methylcitrate dehydratase (2-methyl-trans-aconitate forming): acnD (LVJ83_02755).
(3) 2-Methyl-trans-aconitate <=> (Z)-But-2-ene-1,2,3-tricarboxylate (R11264, EC 5.3.3.-). Catalysed by 2-methylaconitate isomerase: prpF (LVJ83_02735).
(4) (Z)-But-2-ene-1,2,3-tricarboxylate <=> (2S,3R)-3-Hydroxybutane-1,2,3-tricarboxylate. (2S,3R)-3-Hydroxybutane-1,2,3-tricarboxylate <=> (Z)-But-2-ene-1,2,3-tricarboxylate + H2O (R04425, EC 4.2.1.99). Catalysed by aconitate hydratase 2 / 2-methylisocitrate dehydratase: acnB (LVJ83_03170).
(5) (2S,3R)-3-Hydroxybutane-1,2,3-tricarboxylate <=> Succinate. (2S,3R)-3-Hydroxybutane-1,2,3-tricarboxylate <=> Pyruvate + Succinate (R00409, EC 4.1.3.30). Catalysed by isocitrate/methylisocitrate lyase: LVJ83_12335; methylisocitrate lyase: prpB (LVJ83_02770).
(6) Succinate => Fumarate. Quinone + Succinate <=> Hydroquinone + Fumarate (R02164, EC 1.3.5.1). Catalysed by succinate dehydrogenase flavoprotein subunit: sdhA (LVJ83_05115); succinate dehydrogenase iron-sulfur subunit: LVJ83_05120; succinate dehydrogenase cytochrome b subunit: sdhC (LVJ83_05105); succinate dehydrogenase membrane anchor subunit: sdhD (LVJ83_05110).
(7) Fumarate => (S)-Malate. (S)-Malate <=> Fumarate + H2O (R01082, EC 4.2.1.2). Catalysed by fumarate hydratase, class I: LVJ83_08580, LVJ83_08605; fumarate hydratase, class II: fumC (LVJ83_01835).
(8) (S)-Malate => Oxaloacetate. (S)-Malate + NAD+ <=> Oxaloacetate + NADH + H+ (R00342, EC 1.1.1.37). Catalysed by malate dehydrogenase: LVJ83_05095. Alternatively: (S)-Malate + Quinone <=> Oxaloacetate + Hydroquinone (R00361, EC 1.1.5.4). Catalysed by malate dehydrogenase (quinone): mqo (LVJ83_02750).

Further reactions
- Propanoyl phosphate <=> Propanoyl-CoA. Propanoyl-CoA + Orthophosphate <=> Propanoyl phosphate + CoA (R00921, EC 2.3.1.8). Catalysed by phosphate acetyltransferase: pta (LVJ83_09875).
- 2-Oxobutanoate <=> Propanoyl-CoA. 2-Oxobutanoate + CoA <=> Propanoyl-CoA + Formate (R06987, EC 2.3.1.54). Catalysed by formate C-acetyltransferase: pflB (LVJ83_04570).
- Enzyme N6-(dihydrolipoyl)lysine => Enzyme N6-(lipoyl)lysine. Enzyme N6-(dihydrolipoyl)lysine + NAD+ <=> Enzyme N6-(lipoyl)lysine + NADH + H+ (R07618, EC 1.8.1.4). Catalysed by dihydrolipoyl dehydrogenase: LVJ83_03805, lpdA (LVJ83_05150), lpdA (LVJ83_07760).
- Propanoate <=> Propanoyl phosphate. ATP + Propanoate <=> ADP + Propanoyl phosphate (R01353, EC 2.7.2.1). Catalysed by acetate kinase: LVJ83_02730, LVJ83_07915.
- beta-Alanine <=> 3-Oxopropanoate. beta-Alanine + 2-Oxoglutarate <=> 3-Oxopropanoate + L-Glutamate (R00908, EC 2.6.1.19). Catalysed by 4-aminobutyrate aminotransferase: gabT (LVJ83_10955).
- Acetyl-CoA => Malonyl-CoA. ATP + Acetyl-CoA + HCO3- <=> ADP + Orthophosphate + Malonyl-CoA (R00742, EC 6.4.1.2). Catalysed by acetyl-CoA carboxylase, biotin carboxylase subunit: accC (LVJ83_02500); acetyl-CoA carboxylase carboxyl transferase subunit alpha: LVJ83_07145; acetyl-CoA carboxylase carboxyl transferase subunit beta: accD (LVJ83_11530); acetyl-CoA carboxylase biotin carboxyl carrier protein: accB (LVJ83_02505).
- Succinate <=> Succinyl-CoA. ATP + Succinate + CoA <=> ADP + Orthophosphate + Succinyl-CoA (R00405, EC 6.2.1.5). Catalysed by succinyl-CoA synthetase alpha subunit: sucD (LVJ83_06290); succinyl-CoA synthetase beta subunit: sucC (LVJ83_06285).
- 2-Hydroxybutanoic acid <=> 2-Oxobutanoate. 2-Hydroxybutanoic acid + NAD+ <=> 2-Oxobutanoate + NADH + H+ (R01000, EC 1.1.1.27). Catalysed by L-lactate dehydrogenase: LVJ83_02610, LVJ83_13185.
- Hydroxyacetone => Propane-1,2-diol. Propane-1,2-diol + NAD+ <=> Hydroxyacetone + NADH + H+ (R10717, EC 1.1.1.6). Catalysed by glycerol dehydrogenase: LVJ83_10435.
- (S)-Lactaldehyde <=> Methylglyoxal. (S)-Lactaldehyde + NAD+ <=> Methylglyoxal + NADH + H+ (R10715, EC 1.1.1.6). Catalysed by glycerol dehydrogenase: LVJ83_10435.

This pathway is Propanoate metabolism - Uruburuella testudinis.
KEGG pathway ute00640
Class: Metabolism > Carbohydrate metabolism

Modules complete in this genome
- Methylcitrate cycle (M00982)
